Ubiquinone and other terpenoid-quinone biosynthesis - Gloeocapsopsis dulcis
KEGG pathway gdu00130
Organism: Gloeocapsopsis dulcis (Prokaryotes > Bacteria > Cyanobacteriota > Gloeocapsopsis)
Projected from a reference pathway through KEGG orthologs, so not all of it need apply to this organism.
Class: Metabolism > Metabolism of cofactors and vitamins

Ubiquinone (UQ), also called coenzyme Q, and plastoquinone (PQ) are electron carriers in oxidative phosphorylation and photosynthesis, respectively. The quinoid nucleus of ubiquinone is derived from the shikimate pathway; 4-hydroxybenzoate is directly formed from chorismate in bacteria, while it can be formed from either chorismate or tyrosine in yeast. The following biosynthesis of terpenoid moiety involves reactions of prenylation, decarboxylation, and three hydroxylations alternating with three methylations. The order of these reactions are somewhat different between bacteria and yeast. Phylloquinone (vitamin K1), menaquinone (vitamin K2), and tocopherol (vitamin E) are fat-soluble vitamins. Phylloquinone is a compound present in all photosynthetic plants serving as a cofactor for photosystem I-mediated electron transport. Menaquinone is an obligatory component of the electron-transfer pathway in bacteria.

[Tocopherol/tocotorienol biosynthesis, homogentisate + phytyl/geranylgeranyl-PP => tocopherol/tocotorienol (module M00112, complete in this genome)]
1. Phytyl diphosphate + Homogentisate => 2-Methyl-6-phytylquinol. Phytyl diphosphate + Homogentisate <=> 2-Methyl-6-phytylquinol + Diphosphate + CO2 (R07500, EC 2.5.1.115). Catalysed by homogentisate phytyltransferase / homogentisate geranylgeranyltransferase: P0S91_08865.
2. 2-Methyl-6-phytylquinol => 2,3-Dimethyl-5-phytylquinol. 2-Methyl-6-phytylquinol + S-Adenosyl-L-methionine <=> 2,3-Dimethyl-5-phytylquinol + S-Adenosyl-L-homocysteine (R07501, EC 2.1.1.295). Catalysed by MPBQ/MSBQ methyltransferase: P0S91_01690.
3. 2,3-Dimethyl-5-phytylquinol <=> gamma-Tocopherol (R07502, EC 5.5.1.24). Catalysed by tocopherol cyclase: P0S91_01190.
4. gamma-Tocopherol => alpha-Tocopherol. S-Adenosyl-L-methionine + gamma-Tocopherol <=> S-Adenosyl-L-homocysteine + alpha-Tocopherol (R07236, EC 2.1.1.95). Catalysed by tocopherol O-methyltransferase: P0S91_08870.
5. From the product of step 1: 2-Methyl-6-phytylquinol <=> delta-Tocopherol (R07503, EC 5.5.1.24). Catalysed by tocopherol cyclase: P0S91_01190.
6. delta-Tocopherol => beta-Tocopherol. delta-Tocopherol + S-Adenosyl-L-methionine <=> beta-Tocopherol + S-Adenosyl-L-homocysteine (R07504, EC 2.1.1.95). Catalysed by tocopherol O-methyltransferase: P0S91_08870.
7. From the substrate of step 1: Geranylgeranyl diphosphate + Homogentisate => 6-Geranylgeranyl-2-methylbenzene-1,4-diol. Geranylgeranyl diphosphate + Homogentisate <=> Diphosphate + 6-Geranylgeranyl-2-methylbenzene-1,4-diol + CO2 (R10708, EC 2.5.1.116). Catalysed by homogentisate phytyltransferase / homogentisate geranylgeranyltransferase: P0S91_08865.
8. 6-Geranylgeranyl-2-methylbenzene-1,4-diol => 6-Geranylgeranyl-2,3-dimethylbenzene-1,4-diol. S-Adenosyl-L-methionine + 6-Geranylgeranyl-2-methylbenzene-1,4-diol <=> S-Adenosyl-L-homocysteine + 6-Geranylgeranyl-2,3-dimethylbenzene-1,4-diol (R10710, EC 2.1.1.295). Catalysed by MPBQ/MSBQ methyltransferase: P0S91_01690.
9. 6-Geranylgeranyl-2,3-dimethylbenzene-1,4-diol => gamma-Tocotrienol. gamma-Tocotrienol <=> 6-Geranylgeranyl-2,3-dimethylbenzene-1,4-diol (R10624, EC 5.5.1.24). Catalysed by tocopherol cyclase: P0S91_01190.
10. gamma-Tocotrienol => alpha-Tocotrienol. S-Adenosyl-L-methionine + gamma-Tocotrienol <=> S-Adenosyl-L-homocysteine + alpha-Tocotrienol (R10491, EC 2.1.1.95). Catalysed by tocopherol O-methyltransferase: P0S91_08870.
11. From the product of step 7: 6-Geranylgeranyl-2-methylbenzene-1,4-diol => delta-Tocotrienol. delta-Tocotrienol <=> 6-Geranylgeranyl-2-methylbenzene-1,4-diol (R10623, EC 5.5.1.24). Catalysed by tocopherol cyclase: P0S91_01190.
12. delta-Tocotrienol => beta-Tocotrienol. S-Adenosyl-L-methionine + delta-Tocotrienol <=> S-Adenosyl-L-homocysteine + beta-Tocotrienol (R10492, EC 2.1.1.95). Catalysed by tocopherol O-methyltransferase: P0S91_08870.

[Phylloquinone biosynthesis, chorismate (+ phytyl-PP) => phylloquinol (module M00932, partly present)]
1. Chorismate <=> Isochorismate (R01717, EC 5.4.4.2). Catalysed by menaquinone-specific isochorismate synthase: P0S91_00645.
2. Isochorismate => 2-Succinyl-5-enolpyruvyl-6-hydroxy-3-cyclohexene-1-carboxylate. Isochorismate + 2-Oxoglutarate <=> 2-Succinyl-5-enolpyruvyl-6-hydroxy-3-cyclohexene-1-carboxylate + CO2 (R08165, EC 2.2.1.9). Catalysed by 2-succinyl-5-enolpyruvyl-6-hydroxy-3-cyclohexene-1-carboxylate synthase: menD (P0S91_19555).
3. 2-Succinyl-5-enolpyruvyl-6-hydroxy-3-cyclohexene-1-carboxylate => (1R,6R)-6-Hydroxy-2-succinylcyclohexa-2,4-diene-1-carboxylate. Reaction R08166. No gene is listed for this step.
4. (1R,6R)-6-Hydroxy-2-succinylcyclohexa-2,4-diene-1-carboxylate => 2-Succinylbenzoate. 2-Succinylbenzoate + H2O <=> (1R,6R)-6-Hydroxy-2-succinylcyclohexa-2,4-diene-1-carboxylate (R04031, EC 4.2.1.113). Catalysed by o-succinylbenzoate synthase: P0S91_00635.
5. 2-Succinylbenzoate => 2-Succinylbenzoyl-CoA. ATP + 2-Succinylbenzoate + CoA <=> AMP + Diphosphate + 2-Succinylbenzoyl-CoA (R04030, EC 6.2.1.26). Catalysed by o-succinylbenzoate---CoA ligase: P0S91_00630.
6. 2-Succinylbenzoyl-CoA <=> 1,4-Dihydroxy-2-naphthoyl-CoA. 2-Succinylbenzoyl-CoA <=> 1,4-Dihydroxy-2-naphthoyl-CoA + H2O (R07263, EC 4.1.3.36). Catalysed by naphthoate synthase: menB (P0S91_19585).
7. 1,4-Dihydroxy-2-naphthoyl-CoA => 1,4-Dihydroxy-2-naphthoate. 1,4-Dihydroxy-2-naphthoyl-CoA + H2O <=> 1,4-Dihydroxy-2-naphthoate + CoA (R07262, EC 3.1.2.28). Catalysed by 1,4-dihydroxy-2-naphthoyl-CoA hydrolase: P0S91_00625.
8. 1,4-Dihydroxy-2-naphthoate => 2-Carboxy-1,4-naphthoquinone. Reaction R12254. No gene is listed for this step.
9. 2-Carboxy-1,4-naphthoquinone + Phytyl diphosphate => 2-Phytyl-1,4-naphthoquinone. Phytyl diphosphate + 2-Carboxy-1,4-naphthoquinone <=> 2-Phytyl-1,4-naphthoquinone + Diphosphate + CO2 (R12255, EC 2.5.1.130). Catalysed by 2-carboxy-1,4-naphthoquinone phytyltransferase: menA (P0S91_00640).
10. 2-Phytyl-1,4-naphthoquinone => Demethylphylloquinol. 2-Phytyl-1,4-naphthoquinone + NADPH + H+ <=> Demethylphylloquinol + NADP+ (R11061, EC 1.6.5.12). Catalysed by demethylphylloquinone reductase: P0S91_11105.
11. Demethylphylloquinol => Phylloquinol. Demethylphylloquinol + S-Adenosyl-L-methionine <=> Phylloquinol + S-Adenosyl-L-homocysteine (R04994, EC 2.1.1.329). Catalysed by demethylphylloquinol methyltransferase: ubiE (P0S91_18060).

[Ubiquinone biosynthesis, prokaryotes, chorismate (+ polyprenyl-PP) => ubiquinol (module M00117, partly present)]
1. Chorismate <=> 4-Hydroxybenzoate. 4-Hydroxybenzoate + Pyruvate <=> Chorismate (R01302, EC 4.1.3.40). Catalysed by chorismate lyase: P0S91_19150.
2. 4-Hydroxybenzoate + all-trans-Polyprenyl diphosphate => 4-Hydroxy-3-polyprenylbenzoate. all-trans-Polyprenyl diphosphate + 4-Hydroxybenzoate <=> 4-Hydroxy-3-polyprenylbenzoate + Diphosphate (R05000, EC 2.5.1.39). Catalysed by 4-hydroxybenzoate polyprenyltransferase: P0S91_21085.
3. 4-Hydroxy-3-polyprenylbenzoate => 2-Polyprenylphenol. 2-Polyprenylphenol + CO2 <=> 4-Hydroxy-3-polyprenylbenzoate (R04985, EC 4.1.1.98). Catalysed by 4-hydroxy-3-polyprenylbenzoate decarboxylase: P0S91_03520; flavin prenyltransferase: P0S91_22495.
4. 2-Polyprenylphenol => 2-Polyprenyl-6-hydroxyphenol. Reaction R08768. No gene is listed for this step.
5. 2-Polyprenyl-6-hydroxyphenol => 2-Polyprenyl-6-methoxyphenol. 2-Polyprenyl-6-hydroxyphenol + S-Adenosyl-L-methionine <=> 2-Polyprenyl-6-methoxyphenol + S-Adenosyl-L-homocysteine (R08769, EC 2.1.1.222). Catalysed by 2-polyprenyl-6-hydroxyphenyl methylase / 3-demethylubiquinone-9 3-methyltransferase: ubiG (P0S91_07535).
6. 2-Polyprenyl-6-methoxyphenol => 2-Methoxy-6-all-trans-polyprenyl-1,4-benzoquinol. 2-Polyprenyl-6-methoxyphenol + Oxygen <=> 2-Methoxy-6-all-trans-polyprenyl-1,4-benzoquinol + H2O (R12658, EC 1.14.13.-). Catalysed by 2-octaprenyl-6-methoxyphenol hydroxylase: P0S91_07720.
7. 2-Methoxy-6-all-trans-polyprenyl-1,4-benzoquinol => 5-Methoxy-2-methyl-3-(all-trans-polyprenyl)benzene-1,4-diol. Reaction R09737. No gene is listed for this step.
8. 5-Methoxy-2-methyl-3-(all-trans-polyprenyl)benzene-1,4-diol => 3-Demethylubiquinol. Reaction R12067. No gene is listed for this step.
9. 3-Demethylubiquinol => Ubiquinol. S-Adenosyl-L-methionine + 3-Demethylubiquinol <=> S-Adenosyl-L-homocysteine + Ubiquinol (R12657, EC 2.1.1.64). Catalysed by 2-polyprenyl-6-hydroxyphenyl methylase / 3-demethylubiquinone-9 3-methyltransferase: ubiG.

[Further reactions]
- 2-Methyl-6-solanyl-1,4-benzoquinol => Plastoquinol-9. S-Adenosyl-L-methionine + 2-Methyl-6-solanyl-1,4-benzoquinol <=> S-Adenosyl-L-homocysteine + Plastoquinol-9 (R10709, EC 2.1.1.295). Catalysed by MPBQ/MSBQ methyltransferase: P0S91_01690.
- Phylloquinone => Phylloquinol. Phylloquinone + NADH + H+ <=> Phylloquinol + NAD+ (R03816, EC 1.6.5.2). Catalysed by NAD(P)H dehydrogenase (quinone): wrbA (P0S91_05180).
- Menaquinone => Menaquinol. Menaquinone + H+ + NADH <=> Menaquinol + NAD+ (R02964, EC 1.6.5.2). Catalysed by NAD(P)H dehydrogenase (quinone): wrbA.
- 3-(4-Hydroxyphenyl)pyruvate => Homogentisate. 3-(4-Hydroxyphenyl)pyruvate + Oxygen <=> Homogentisate + CO2 (R02521, EC 1.13.11.27). Catalysed by 4-hydroxyphenylpyruvate dioxygenase: hppD (P0S91_03345).
- 2-Polyprenyl-6-methoxyphenol + Oxygen <=> 2-Polyprenyl-6-methoxy-1,4-benzoquinone + H2O (R08773, EC 1.14.13.-). Catalysed by 2-octaprenyl-6-methoxyphenol hydroxylase: P0S91_07720.

[Compounds on the reference map, across all species]
L-Tyrosine; 4-Hydroxybenzoate; p-Coumaroyl-CoA; Chorismate; Geranyl diphosphate; Geranylgeranyl diphosphate; Ubiquinol; trans-Cinnamate; Homogentisate; 4-Coumarate; Menaquinone; Isochorismate; 3-(4-Hydroxyphenyl)pyruvate; Phylloquinone; alpha-Tocopherol; gamma-Tocopherol; 2-Succinylbenzoate; 4-Hydroxybenzoyl-CoA; 2-Succinylbenzoyl-CoA; Phylloquinol; 1,4-Dihydroxy-2-naphthoate; (R)-3-(4-Hydroxyphenyl)lactate; 4-(beta-D-Glucosyloxy)benzoate; all-trans-Nonaprenyl diphosphate; Phytyl diphosphate; 2-Polyprenylphenol; (1R,6R)-6-Hydroxy-2-succinylcyclohexa-2,4-diene-1-carboxylate; Menaquinol; all-trans-Polyprenyl diphosphate; 4-Hydroxy-3-polyprenylbenzoate; Vitamin K1 epoxide; Spirodilactone; Geranylhydroquinone; 2-Phytyl-1,4-naphthoquinone; delta-Tocopherol; beta-Tocopherol; alpha-Tocotrienol; beta-Tocotrienol; gamma-Tocotrienol; delta-Tocotrienol; 1,4-Dihydroxy-2-naphthoyl-CoA; 2-Methyl-6-phytylquinol; 2,3-Dimethyl-5-phytylquinol; 2-Succinyl-5-enolpyruvyl-6-hydroxy-3-cyclohexene-1-carboxylate; Plastoquinol-9; Futalosine; Dehypoxanthine futalosine; Cyclic dehypoxanthine futalosine; 1,4-Dihydroxy-6-naphthoate; Shikonin; 2-Polyprenyl-6-hydroxyphenol; 2-Polyprenyl-6-methoxyphenol; 3,4-Dihydroxy-5-polyprenylbenzoate; 3-Methoxy-4-hydroxy-5-polyprenylbenzoate; 2-Methyl-6-solanyl-1,4-benzoquinol; Geranyl-hydroxybenzoate; 3''-Hydroxy-geranylhydroquinone; Deoxyshikonin; Dihydroechinofuran; Dihydroshikonofuran; Demethylmenaquinol; 2-Methoxy-6-all-trans-polyprenyl-1,4-benzoquinol; 5-Methoxy-2-methyl-3-(all-trans-polyprenyl)benzene-1,4-diol; 2,3-Epoxymenaquinone; 6-Geranylgeranyl-2-methylbenzene-1,4-diol; 6-Geranylgeranyl-2,3-dimethylbenzene-1,4-diol; 3-[(1-Carboxyvinyl)oxy]benzoate; 6-Amino-6-deoxyfutalosine; Demethylphylloquinol; 3-Demethylubiquinol; 2-Carboxy-1,4-naphthoquinone

[Modules complete in this genome]
- Tocopherol/tocotorienol biosynthesis, homogentisate + phytyl/geranylgeranyl-PP => tocopherol/tocotorienol (M00112)

[Related pathways]
- Oxidative phosphorylation; Phenylalanine, tyrosine and tryptophan biosynthesis; Terpenoid backbone biosynthesis
